MapMan bin: Lipid metabolism > glycerolipid biosynthesis > phosphatidylethanolamine > mitochondrial phosphatidylserine decarboxylation pathway > membrane juxtaposition-dependent route > MICOS complex
Species: Dioscorea dumetorum
Database: MapMan bin assignment (PLAZA 5.0)
Identifier: 5.2.4.3.2.1
Parent bin: Lipid metabolism > glycerolipid biosynthesis > phosphatidylethanolamine > mitochondrial phosphatidylserine decarboxylation pathway > membrane juxtaposition-dependent route
Child terms with annotated genes: Lipid metabolism > glycerolipid biosynthesis > phosphatidylethanolamine > mitochondrial phosphatidylserine decarboxylation pathway > membrane juxtaposition-dependent route > MICOS complex > component Mic60 (2); Lipid metabolism > glycerolipid biosynthesis > phosphatidylethanolamine > mitochondrial phosphatidylserine decarboxylation pathway > membrane juxtaposition-dependent route > MICOS complex > component Mic10 (1); Lipid metabolism > glycerolipid biosynthesis > phosphatidylethanolamine > mitochondrial phosphatidylserine decarboxylation pathway > membrane juxtaposition-dependent route > MICOS complex > component DGS1 (1)

Lipid metabolism > glycerolipid biosynthesis > phosphatidylethanolamine > mitochondrial phosphatidylserine decarboxylation pathway > membrane juxtaposition-dependent route > MICOS complex > component Mic60 (2):
- DDU270G0003
- DDU274G0023

Lipid metabolism > glycerolipid biosynthesis > phosphatidylethanolamine > mitochondrial phosphatidylserine decarboxylation pathway > membrane juxtaposition-dependent route > MICOS complex > component Mic10 (1):
- DDU879G0538

Lipid metabolism > glycerolipid biosynthesis > phosphatidylethanolamine > mitochondrial phosphatidylserine decarboxylation pathway > membrane juxtaposition-dependent route > MICOS complex > component DGS1 (1):
DDU272G0020
